# Protein processing in endoplasmic reticulum - Trachymyrmex septentrionalis
KEGG pathway tsep04141
Organism: Trachymyrmex septentrionalis (Eukaryotes > Animals > Insects > Hymenoptera)
Genes are placed on KEGG's reference pathway by orthology. The organism may not use every step.
Only part of this genome's gene assignments is listed here.
Class: Genetic Information Processing > Folding, sorting and degradation

The endoplasmic reticulum (ER) is a subcellular organelle where proteins are folded with the help of lumenal chaperones. Newly synthesized peptides enter the ER via the sec61 pore and are glycosylated. Correctly folded proteins are packaged into transport vesicles that shuttle them to the Golgi complex. Misfolded proteins are retained within the ER lumen in complex with molecular chaperones. Proteins that are terminally misfolded bind to BiP and are directed toward degradation through the proteasome in a process called ER-associated degradation (ERAD). Accumulation of misfolded proteins in the ER causes ER stress and activates a signaling pathway called the unfolded protein response (UPR). In certain severe situations, however, the protective mechanisms activated by the UPR are not sufficient to restore normal ER function and cells die by apoptosis.

## Interactions and regulation (reference wiring, genes placed by orthology)
Sec13/Sec31 binds Sec23 and Sar1.
108750549 [PREB] activates Sar1.
Ero1L activates Pdi group (Pdi, CaBP1, wbl, prtp).
108748453 [BCAP31] binds the complex of l(1)G0320/SsRbeta/Tapdelta + Sec61alpha/Sec61beta/108752477 [SEC61G].
Svip inhibits Gint3/108753143 [NSFL1C] and Npl4.
Svip binds TER94.
Gint3/108753143 [NSFL1C] binds TER94.
Npl4 binds TER94.
PEK activates eIF2alpha by phosphorylation.
eIF2alpha activates crc.
wfs1 inhibits Atf6.
Ire1 activates Xbp1.
Ask1 activates 108751454 [MAP2K7].
108751454 [MAP2K7] activates bsk.

## Genes
108746484: dolichyl-diphosphooligosaccharide---protein glycosyltransferase subunit 4 [K00730]
GCS1 (108751732): mannosyl-oligosaccharide glucosidase [K01228; EC 3.2.1.106]
alpha-Man-Ia (108753888): mannosyl-oligosaccharide alpha-1,2-mannosidase [K01230; EC 3.2.1.113]
SkpA (108752450): S-phase kinase-associated protein 1 [K03094]
eIF2alpha (108754271): translation initiation factor 2 subunit 1 [K03237]
Cul1 (108753431): cullin 1 [K03347]
Roc1a (108752494): E3 ubiquitin-protein ligase RBX1 [K03868; EC 2.3.2.32]
crc (108755401): cyclic AMP-dependent transcription factor ATF-4 [K04374]
Ask1 (108748156): mitogen-activated protein kinase kinase kinase 5 [K04426; EC 2.7.11.25]
108751454: mitogen-activated protein kinase kinase 7 [K04431; EC 2.7.12.2]
bsk (108751427): mitogen-activated protein kinase 8/9/10 (c-Jun N-terminal kinase) [K04440; EC 2.7.11.24]
Ubqn (108745785): ubiquilin [K04523]
108756467: ubiquitin-conjugating enzyme E2 J2 [K04554; EC 2.3.2.23]
Ubc7 (108748942): ubiquitin-conjugating enzyme E2 G2 [K04555; EC 2.3.2.23]
park (108745765): parkin [K04556; EC 2.3.2.31]
Tapdelta (108755472): translocon-associated protein subunit delta [K04571]
GCS2alpha (108752058): mannosyl-oligosaccharide alpha-1,3-glucosidase [K05546; EC 3.2.1.207]
eff (108753838): ubiquitin-conjugating enzyme E2 D [K06689; EC 2.3.2.23]
Stt3B (108750607): dolichyl-diphosphooligosaccharide--protein glycosyltransferase subunit STT3B isoform X1 [K07151; EC 2.4.99.18]
Stt3A (108753656): dolichyl-diphosphooligosaccharide--protein glycosyltransferase subunit STT3A [K07151; EC 2.4.99.18]
108752477: protein transport protein SEC61 subunit gamma and related proteins [K07342]
S2P (108746479): S2P endopeptidase [K07765; EC 3.4.24.85]
Sar1 (108747960): GTP-binding protein SAR1b isoform X1 [K07953; EC 3.6.5.-]
ERp60 (108755668): protein disulfide-isomerase A3 [K08056; EC 5.3.4.1]
Calr (108750032): calreticulin [K08057]
S1P (108746874): membrane-bound transcription factor site-1 protease [K08653; EC 3.4.21.112]
Ire1 (108749111): serine/threonine-protein kinase/endoribonuclease IRE1 [K08852; EC 2.7.11.1, 3.1.26.-]
PEK (108751015): eukaryotic translation initiation factor 2-alpha kinase 3 [K08860; EC 2.7.11.1]
Xbp1 (108748864): X box-binding protein 1 [K09027]
Atf6 (108753857): cyclic AMP-dependent transcription factor ATF-6 alpha [K09054]
Sec61beta (108750498): protein transport protein SEC61 subunit beta [K09481]
Grp170 (108755468): hypoxia up-regulated 1 [K09486]
Gp93 (108750049): heat shock protein 90kDa beta [K09487]
Hsc70-3 (108747681): endoplasmic reticulum chaperone BiP [K09490; EC 5.6.1.10]
Droj2 (108751412): DnaJ homolog subfamily A member 1 [K09502]
108757326: DnaJ homolog subfamily B member 1 [K09507]
shv (108753153): DnaJ homolog subfamily B member 11 [K09517]
108755293: DnaJ homolog subfamily B member 12 [K09518]
108755754: DnaJ homolog subfamily C member 1 [K09521]
P58IPK (108755059): DnaJ homolog subfamily C member 3 [K09523]
108756964: DnaJ homolog subfamily C member 5 [K09525]
108748173: DnaJ homolog subfamily C member 10 [K09530; EC 1.8.4.-]
Sec63 (108755098): translocation protein SEC63 [K09540]
108752637: protein lethal(2)essential for life-like [K09542]
108748878: BCL2-associated athanogene 2 [K09556]
STUB1 (108748535): STIP1 homology and U-box containing protein 1 [K09561; EC 2.3.2.27]
108756470: hsp70-interacting protein [K09562]
Pdi (108747733): protein disulfide-isomerase A1 [K09580; EC 5.3.4.1]
CaBP1 (108750456): protein disulfide-isomerase A6 [K09584; EC 5.3.4.1]
wbl (108746674): endoplasmic reticulum protein 29 [K09586]
ergic53 (108756686): lectin, mannose-binding 1 [K10080]
108748421: lectin, mannose-binding 2 [K10082]
Edem1 (108751621): ER degradation enhancer, mannosidase alpha-like 2 [K10085]
Edem2 (108747239): ER degradation enhancer, mannosidase alpha-like 3 [K10086]
Ube2g1 (108745536): ubiquitin-conjugating enzyme E2 G1 [K10575; EC 2.3.2.23]
108756719: ubiquitin-conjugating enzyme E2 J1 [K10578; EC 2.3.2.23]
Ube4B (108755794): ubiquitin conjugation factor E4 B [K10597; EC 2.3.2.27]
sip3 (108745425): E3 ubiquitin-protein ligase synoviolin [K10601; EC 2.3.2.27]
108754786: E3 ubiquitin-protein ligase AMFR [K10636; EC 2.3.2.36]
MARCH6 (108751739): E3 ubiquitin-protein ligase MARCH6 [K10661; EC 2.3.2.27]
108752905: E3 ubiquitin-protein ligase RNF5/185 [K10666; EC 2.3.2.27]
Rad23 (108745945): UV excision repair protein RAD23 [K10839]
Ero1L (108756527): ERO1-like protein alpha [K10950; EC 1.8.4.-]
Sec61alpha (108750063): protein transport protein SEC61 subunit alpha [K10956]
Der-1 (108751983): Derlin-1 [K11519]
Uggt (108746515): LOW QUALITY PROTEIN: UDP-glucose:glycoprotein glucosyltransferase-like [K11718; EC 2.4.1.-]
108745821: ataxin-3 [K11863; EC 3.4.22.-]
Trp1 (108752922): translocation protein SEC62 [K12275]
Rpn1 (108754414): dolichyl-diphosphooligosaccharide---protein glycosyltransferase subunit 1 (ribophorin I) [K12666]
OstDelta (108754707): dolichyl-diphosphooligosaccharide---protein glycosyltransferase subunit 2 (ribophorin II) [K12667]
Dad1 (108754682): dolichyl-diphosphooligosaccharide---protein glycosyltransferase subunit DAD1/OST2 [K12668]
Ost48 (108746688): dolichyl-diphosphooligosaccharide---protein glycosyltransferase subunit DDOST/WBP1 [K12670]
l(1)G0320 (108752640): translocon-associated protein subunit alpha [K13249]
SsRbeta (108755885): translocon-associated protein subunit beta [K13250]
TER94 (108753624): transitional endoplasmic reticulum ATPase [K13525]
Yod1 (108750235): ubiquitin thioesterase OTU1 [K13719; EC 3.1.2.-]
prtp (108751703): thioredoxin domain-containing protein 5 [K13984; EC 5.3.4.1]
Der-2 (108752009): Derlin-2/3 [K13989]
108747737: ribosome-binding protein 1 [K14000]
Sil1 (108747823): nucleotide exchange factor SIL1 [K14001]
108750549: prolactin regulatory element-binding protein [K14003]
Sec13 (108749193): protein transport protein SEC13 [K14004]
Sec31 (108756298): protein transport protein SEC31 [K14005]
Sec23 (108754782): protein transport protein SEC23 [K14006]
108747335: endoplasmic reticulum lectin 1 [K14008]
108748453: B-cell receptor-associated protein 31 [K14009]
TRAM (108754416): translocating chain-associated membrane protein 1 [K14010]
Gint3 (108753859): UBX domain-containing protein 6 [K14011]
108753143: UBX domain-containing protein 1 [K14012]
Svip (108752522): small VCP/p97-interacting protein [K14014]
Npl4 (108751707): nuclear protein localization protein 4 [K14015]
Plap (108747322): phospholipase A-2-activating protein [K14018]
wfs1 (108748254): wolfamin [K14020]
108749473: selenoprotein S [K14025]
Hrd3 (108756275): SEL1 protein [K14026]
Ostgamma (108747706): dolichyl-diphosphooligosaccharide---protein glycosyltransferase subunit MAGT1/TUSC3 [K19478]
alpha-Man-Ib (108754408): endoplasmic reticulum Man9GlcNAc2 1,2-alpha-mannosidase [K23741; EC 3.2.1.209]
108753544: oligosaccharyltransferase complex subunit OSTC [K26501]
kud (108748966): transmembrane protein 258 [K26502]
108749749: dolichyl-diphosphooligosaccharide--protein glycosyltransferase subunit KCP2 [K28202]
